One subsystem of EMBL GEMs Paraburkholderia xenovorans LB400, a genome-scale metabolic model of Paraburkholderia xenovorans LB400: 24 reactions and 3 genes.
The model file names no subsystems; reactions are grouped by the subsystem or pathway that their identifiers have in BiGG, VMH, KEGG or MetaCyc, so a group may be only a fragment of its pathway.

1. 3 Hydroxyacyl ACPCoA Transacylase
   (R)-3-Hydroxydecanoyl-[acyl-carrier protein] + CoA ⇌ Acyl carrier protein + (R)-Hydroxydecanoyl-CoA  (cytosol)

2. 3 Hydroxyacyl ACPCoA Transacylase
   (R)-3-Hydroxydodecanoyl-[acyl-carrier protein] + CoA ⇌ Acyl carrier protein + (R)-3-Hydroxydodecanoyl-CoA  (cytosol)

3. 3 Hydroxyacyl ACPCoA Transacylase
   (R)-3-Hydroxytetradecanoyl-[acyl-carrier protein] + CoA ⇌ Acyl carrier protein + (R)-3-hydroxytetradecanoyl-coa  (cytosol)

4. 3 Hydroxyacyl ACPCoA Transacylase
   (R)-3-Hydroxyhexanoyl-[acyl-carrier protein] + CoA ⇌ Acyl carrier protein + (R)-Hydroxyhexanoyl-CoA  (cytosol)

5. 3 Hydroxyacyl ACPCoA Transacylase
   (R)-3-Hydroxyoctanoyl-[acyl-carrier protein] + CoA ⇌ Acyl carrier protein + (R)-Hydroxyoctanoyl-CoA  (cytosol)

6. PHAPC80
   (R)-Hydroxyoctanoyl-CoA + Medium-chain length Polyhydroxyalkanoate growing. → CoA + C8:0-Medium-chain length Polyhydroxyalkanoate.  (cytosol)
   Genes: WP_011488259.1

7. DPHAPC80
   CoA + C8:0-Medium-chain length Polyhydroxyalkanoate. → (R)-Hydroxyoctanoyl-CoA + Medium-chain length Polyhydroxyalkanoate growing.  (cytosol)
   Genes: WP_011492685.1

8. 3R  3 Hydroxyacyl CoANADP oxidoreductase, EC 1.1.1.36
   3-Oxooctanoyl-CoA + H+ + NADPH ⇌ NADP+ + (R)-Hydroxyoctanoyl-CoA  (cytosol)
   Genes: WP_011489393.1

9. PHAPC100
   (R)-Hydroxydecanoyl-CoA + Medium-chain length Polyhydroxyalkanoate growing. → CoA + C10:0-Medium-chain length Polyhydroxyalkanoate.  (cytosol)
   Genes: WP_011488259.1

10. DPHAPC100
   CoA + C10:0-Medium-chain length Polyhydroxyalkanoate. → (R)-Hydroxydecanoyl-CoA + Medium-chain length Polyhydroxyalkanoate growing.  (cytosol)
   Genes: WP_011492685.1

11. 3R  3 Hydroxyacyl CoANADP oxidoreductase, EC 1.1.1.36
   3-Oxodecanoyl-CoA + H+ + NADPH ⇌ NADP+ + (R)-Hydroxydecanoyl-CoA  (cytosol)
   Genes: WP_011489393.1

12. PHAPC120
   (R)-3-Hydroxydodecanoyl-CoA + Medium-chain length Polyhydroxyalkanoate growing. → CoA + C12:0-Medium-chain length Polyhydroxyalkanoate.  (cytosol)
   Genes: WP_011488259.1

13. DPHAPC120
   CoA + C12:0-Medium-chain length Polyhydroxyalkanoate. → (R)-3-Hydroxydodecanoyl-CoA + Medium-chain length Polyhydroxyalkanoate growing.  (cytosol)
   Genes: WP_011492685.1

14. R  Hydroxyacyl CoANADP oxidoreductase
   3-Oxododecanoyl-CoA + H+ + NADPH ⇌ NADP+ + (R)-3-Hydroxydodecanoyl-CoA  (cytosol)
   Genes: WP_011489393.1

15. PHAPC121
   (R)-Hydroxydodecanoyl-5-en-CoA + Medium-chain length Polyhydroxyalkanoate growing. → CoA + C12:1-Medium-chain length Polyhydroxyalkanoate.  (cytosol)
   Genes: WP_011488259.1

16. DPHAPC121
   CoA + C12:1-Medium-chain length Polyhydroxyalkanoate. → (R)-Hydroxydodecanoyl-5-en-CoA + Medium-chain length Polyhydroxyalkanoate growing.  (cytosol)
   Genes: WP_011492685.1

17. PHAPC140
   (R)-3-hydroxytetradecanoyl-coa + Medium-chain length Polyhydroxyalkanoate growing. → CoA + C14:0-Medium-chain length Polyhydroxyalkanoate.  (cytosol)
   Genes: WP_011488259.1

18. DPHAPC140
   CoA + C14:0-Medium-chain length Polyhydroxyalkanoate. → (R)-3-hydroxytetradecanoyl-coa + Medium-chain length Polyhydroxyalkanoate growing.  (cytosol)
   Genes: WP_011492685.1

19. 3R  3 Hydroxyacyl CoANADP oxidoreductase, EC 1.1.1.36
   3-Oxotetradecanoyl-CoA + H+ + NADPH ⇌ NADP+ + (R)-3-hydroxytetradecanoyl-coa  (cytosol)
   Genes: WP_011489393.1

20. PHAPC141
   (R)-3-hydroxy-cis-myristol-7-eoyl-CoA + Medium-chain length Polyhydroxyalkanoate growing. → CoA + C14:1-Medium-chain length Polyhydroxyalkanoate.  (cytosol)
   Genes: WP_011488259.1

21. DPHAPC141
   CoA + C14:1-Medium-chain length Polyhydroxyalkanoate. → (R)-3-hydroxy-cis-myristol-7-eoyl-CoA + Medium-chain length Polyhydroxyalkanoate growing.  (cytosol)
   Genes: WP_011492685.1

22. PHAPC60
   (R)-Hydroxyhexanoyl-CoA + Medium-chain length Polyhydroxyalkanoate growing. → CoA + C6:0-Medium-chain length Polyhydroxyalkanoate  (cytosol)
   Genes: WP_011488259.1

23. DPHAPC60
   CoA + C6:0-Medium-chain length Polyhydroxyalkanoate → (R)-Hydroxyhexanoyl-CoA + Medium-chain length Polyhydroxyalkanoate growing.  (cytosol)
   Genes: WP_011492685.1

24. 3R  3 Hydroxyacyl CoANADP oxidoreductase, EC 1.1.1.36
   3-Oxohexanoyl-CoA + H+ + NADPH ⇌ NADP+ + (R)-Hydroxyhexanoyl-CoA  (cytosol)
   Genes: WP_011489393.1

Subsystem: PHAs Metabolism